Porphyrin metabolism - Alligator mississippiensis (American alligator)
KEGG pathway amj00860
Organism: Alligator mississippiensis (American alligator) (Eukaryotes > Animals > Reptiles > Crocodylia)
Projected from a reference pathway through KEGG orthologs, so not all of it need apply to this organism.
Class: Metabolism > Metabolism of cofactors and vitamins

Porphyrins are a group of chemical compounds with the backbone ring structure consisting of four linked pyrrole units. Metal complexes of porphyrins, as well as those of corrinoids with the one-carbon shorter ring structure, play important biological roles. They include iron-containing heme, magnesium-containing chlorophyll, nickel-containing coenzyme F430 and cobalt-containing cobamide (such as vitamin B12 coenzyme) as shown in this map.

Heme biosynthesis, animals and fungi, glycine => heme (module M00868, complete in this genome):
1) Glycine => 5-Aminolevulinate. Succinyl-CoA + Glycine <=> 5-Aminolevulinate + CoA + CO2 (R00830, EC 2.3.1.37). Catalysed by 5-aminolevulinate synthase: ALAS2 (102563405), ALAS1 (102576756).
2) 5-Aminolevulinate => Porphobilinogen. 2 5-Aminolevulinate <=> Porphobilinogen + 2 H2O (R00036, EC 4.2.1.24). Catalysed by porphobilinogen synthase: ALAD (102560700).
3) Porphobilinogen => Hydroxymethylbilane. 4 Porphobilinogen + H2O <=> Hydroxymethylbilane + 4 Ammonia (R00084, EC 2.5.1.61). Catalysed by hydroxymethylbilane synthase: HMBS (102565829).
4) Hydroxymethylbilane => Uroporphyrinogen III. Hydroxymethylbilane <=> Uroporphyrinogen III + H2O (R03165, EC 4.2.1.75). Catalysed by uroporphyrinogen-III synthase: UROS (102570917).
5) Uroporphyrinogen III => Coproporphyrinogen III. Uroporphyrinogen III <=> Coproporphyrinogen III + 4 CO2 (R03197, EC 4.1.1.37). Catalysed by uroporphyrinogen decarboxylase: UROD (109283629).
6) Coproporphyrinogen III => Protoporphyrinogen IX. Coproporphyrinogen III + Oxygen <=> Protoporphyrinogen IX + 2 CO2 + 2 H2O (R03220, EC 1.3.3.3). Catalysed by coproporphyrinogen III oxidase: CPOX (102563135).
7) Protoporphyrinogen IX => Protoporphyrin. Protoporphyrinogen IX + 3 Oxygen <=> Protoporphyrin + 3 Hydrogen peroxide (R03222, EC 1.3.3.4). Catalysed by protoporphyrinogen/coproporphyrinogen III oxidase: PPOX (102575410).
8) Protoporphyrin => Heme. Protoporphyrin + Fe2+ <=> Heme + 2 H+ (R00310, EC 4.98.1.1). Catalysed by protoporphyrin/coproporphyrin ferrochelatase: FECH (102571359).

Heme biosynthesis, bacteria, glutamyl-tRNA => coproporphyrin III => heme (module M00926, partly present):
1) L-Glutamyl-tRNA(Glu) => (S)-4-Amino-5-oxopentanoate. Reaction R04109. No gene is listed for this step.
2) (S)-4-Amino-5-oxopentanoate => 5-Aminolevulinate. Reaction R02272. No gene is listed for this step.
3) 5-Aminolevulinate => Porphobilinogen. Reaction R00036 (ALAD), as in step 2 of module M00868.
4) Porphobilinogen => Hydroxymethylbilane. Reaction R00084 (HMBS), as in step 3 of module M00868.
5) Hydroxymethylbilane => Uroporphyrinogen III. Reaction R03165 (UROS), as in step 4 of module M00868.
6) Uroporphyrinogen III => Coproporphyrinogen III. Reaction R03197 (UROD), as in step 5 of module M00868.
7) Coproporphyrinogen III => Coproporphyrin III. Coproporphyrinogen III + 3 Oxygen <=> Coproporphyrin III + 3 Hydrogen peroxide (R04178, EC 1.3.3.15). Catalysed by protoporphyrinogen/coproporphyrinogen III oxidase: PPOX.
8) Coproporphyrin III => Fe-coproporphyrin III. Fe-coproporphyrin III + 2 H+ <=> Coproporphyrin III + Fe2+ (R11329, EC 4.99.1.9). Catalysed by protoporphyrin/coproporphyrin ferrochelatase: FECH.
9) Fe-coproporphyrin III => Heme. Reaction R11522. No gene is listed for this step.

Further reactions:
- L-Glutamate => L-Glutamyl-tRNA(Glu). tRNA(Glu) + L-Glutamate + ATP <=> L-Glutamyl-tRNA(Glu) + Diphosphate + AMP (R05578, EC 6.1.1.17). Catalysed by glutamyl-tRNA synthetase: EARS2 (102574686); bifunctional glutamyl/prolyl-tRNA synthetase: EPRS1 (102565153).
- Cob(II)yrinate a,c diamide => Adenosyl cobyrinate a,c diamide. 2 ATP + 2 Cob(II)yrinate a,c diamide + [Reduced NADPH---hemoprotein reductase] <=> 2 Triphosphate + 2 Adenosyl cobyrinate a,c diamide + [Oxidized NADPH---hemoprotein reductase] (R12184, EC 2.5.1.17). Catalysed by cob(I)alamin adenosyltransferase: MMAB (102569079).
- Cob(I)yrinate a,c diamide => Adenosyl cobyrinate a,c diamide. Cob(I)yrinate a,c diamide + ATP <=> Adenosyl cobyrinate a,c diamide + Triphosphate (R05220, EC 2.5.1.17). Catalysed by cob(I)alamin adenosyltransferase: MMAB.
- Uroporphyrinogen I => Coproporphyrinogen I. Uroporphyrinogen I <=> Coproporphyrinogen I + 4 CO2 (R04972, EC 4.1.1.37). Catalysed by uroporphyrinogen decarboxylase: UROD.
- Heme <=> Biliverdin + Fe2+. Heme + 3 [Reduced NADPH---hemoprotein reductase] + 3 Oxygen <=> Biliverdin + CO + Fe2+ + 3 [Oxidized NADPH---hemoprotein reductase] + 3 H2O (R00311, EC 1.14.14.18). Catalysed by heme oxygenase 1: HMOX1 (102573866); heme oxygenase 2: HMOX2 (102575746).
- Fe2+ => Fe3+. Oxygen + 4 Fe2+ + 4 H+ <=> 4 Fe3+ + 2 H2O (R00078, EC 1.16.3.1). Catalysed by ferritin heavy chain: FTH1 (102563447), 102573594, FTL (102577096), 102577324; ceruloplasmin: CP (102567920); hephaestin: HEPH (102576664), HEPHL1 (106736822); frataxin: FXN (102570616).
- Biliverdin => Bilirubin. Bilirubin + NAD+ <=> Biliverdin + NADH + H+ (R02391, EC 1.3.1.24). Catalysed by biliverdin reductase: BLVRA (102567480); biliverdin reductase / flavin reductase: BLVRB (102574563).
- Bilirubin => Bilirubin beta-diglucuronide. 2 UDP-glucuronate + Bilirubin <=> 2 UDP + Bilirubin beta-diglucuronide (R02389, EC 2.4.1.17). Catalysed by glucuronosyltransferase: UGT1A1 (102558477), UGT2A3 (102568629).
- Bilirubin beta-diglucuronide => D-Urobilinogen. Bilirubin beta-diglucuronide + 2 H2O + 3 Reduced acceptor <=> D-Urobilinogen + 2 D-Glucuronate + 3 Acceptor (R04979, EC 3.2.1.31). Catalysed by beta-glucuronidase: GUSB (102576515).
- Biliverdin => Bilirubin. Bilirubin + NADP+ <=> Biliverdin + NADPH + H+ (R02393, EC 1.3.1.24). Catalysed by biliverdin reductase: BLVRA; biliverdin reductase / flavin reductase: BLVRB.
- Heme => Cytochrome c. Cytochrome c <=> Apocytochrome c + Heme (R02480, EC 4.4.1.17). Catalysed by cytochrome c heme-lyase: HCCS (102575147).
- Heme => Heme O. Heme + H2O + trans,trans-Farnesyl diphosphate <=> Heme O + Diphosphate (R07411, EC 2.5.1.141). Catalysed by heme o synthase: COX10 (102572017).
- Heme O => Heme A. Heme O + H2O + 2 Acceptor <=> Heme A + 2 Reduced acceptor (R07412, EC 1.17.99.9). Catalysed by heme a synthase: COX15 (102565643).
- Cob(I)alamin => Cobamide coenzyme. ATP + Cob(I)alamin <=> Triphosphate + Cobamide coenzyme (R01492, EC 2.5.1.17). Catalysed by cob(I)alamin adenosyltransferase: MMAB.
- Cobinamide => Adenosyl cobinamide. ATP + Cobinamide <=> Triphosphate + Adenosyl cobinamide (R07268, EC 2.5.1.17). Catalysed by cob(I)alamin adenosyltransferase: MMAB.

Modules complete in this genome:
- Heme biosynthesis, animals and fungi, glycine => heme (M00868)
